MapMan bin: Coenzyme metabolism > chlorophyll metabolism > chlorophyll biosynthesis > protochlorophyllide oxidoreductase (POR) activities > light-independent POR complex
Species: Selaginella moellendorffii
Database: MapMan bin assignment (PLAZA 5.0)
Identifier: 7.13.1.4.3
Parent bin: Coenzyme metabolism > chlorophyll metabolism > chlorophyll biosynthesis > protochlorophyllide oxidoreductase (POR) activities
Child terms with annotated genes: Coenzyme metabolism > chlorophyll metabolism > chlorophyll biosynthesis > protochlorophyllide oxidoreductase (POR) activities > light-independent POR complex > component CHL-B (1); Coenzyme metabolism > chlorophyll metabolism > chlorophyll biosynthesis > protochlorophyllide oxidoreductase (POR) activities > light-independent POR complex > component CHL-L (1); Coenzyme metabolism > chlorophyll metabolism > chlorophyll biosynthesis > protochlorophyllide oxidoreductase (POR) activities > light-independent POR complex > component CHL-N (1)

Coenzyme metabolism > chlorophyll metabolism > chlorophyll biosynthesis > protochlorophyllide oxidoreductase (POR) activities > light-independent POR complex > component CHL-B (1):
SMO086G0015

Coenzyme metabolism > chlorophyll metabolism > chlorophyll biosynthesis > protochlorophyllide oxidoreductase (POR) activities > light-independent POR complex > component CHL-L (1):
- SMO086G0007

Coenzyme metabolism > chlorophyll metabolism > chlorophyll biosynthesis > protochlorophyllide oxidoreductase (POR) activities > light-independent POR complex > component CHL-N (1):
SMO086G0060
